Citrate cycle (TCA cycle) in Shewanella carassii
Subsystem of 1987584.7 (emmamglass/ProbioticsAndWomensHealth), a genome-scale metabolic model of Shewanella carassii. It holds 13 reactions and 34 genes.
The model file names no subsystems; reactions are grouped by the subsystem or pathway that their identifiers have in BiGG, VMH, KEGG or MetaCyc, so a group may be only a fragment of its pathway.
Identifiers like sbk:SHEWBE_1282 are KEGG genes, often of other species, which seem to stand in for this genome's matching genes.

- Q + Succinate ⇌ Fumarate + QH2 in the cytosol. Complex_II (EC 1.3.5.1), encoded by sbk:SHEWBE_1282 or salg:BS332_20930 or salg:BS332_04930 or lhk:LHK_02418 or salg:BS332_03245 or salg:BS332_04920 or salg:BS332_20935 or spc:Sputcn32_0810 or fbl:Fbal_1806 or sutt:SUTMEG_14210 or salg:BS332_04935 or spl:Spea_0340 or salg:BS332_21600 or salg:BS332_20920 or caba:SBC2_75270 or smai:EXU30_11795 or saz:Sama_3220 or sulj:SJPD1_0401 or aoe:Clos_0390 or salg:BS332_20925.
- L-Malate ⇌ H2O + Fumarate in the cytosol. Fumarate Hydratase (EC 4.2.1.2), encoded by salg:BS332_18525 or salg:BS332_03780.
- ATP + CoA + Succinate ⇌ ADP + Phosphate + Succinyl-CoA in the cytosol. Succinate Thiokinase (EC 6.2.1.5), encoded by salg:BS332_20905 or salg:BS332_20900.
- Dihydrolipoamide-E + Succinyl-CoA ⇌ S-Succinyldihydrolipoamide-E + CoA in the cytosol. 2-oxoacid dehydrogenase family protein (EC 2.3.1.61), encoded by salg:BS332_20910.
- 3-Carboxy-1-hydroxypropyl-ThPP + Enzyme N6-(lipoyl)lysine ⇌ TPP + S-Succinyldihydrolipoamide-E in the cytosol. 2-oxoglutarate dehydrogenase E1 component, putative / oxoglutarate decarboxylase, putative / alpha-ketoglutaric dehydrogenase, putative (EC 1.2.4.2), encoded by salg:BS332_20915.
- 2-Oxoglutarate + TPP + H+ → 3-Carboxy-1-hydroxypropyl-ThPP + CO2 in the cytosol. 2-Oxoglutarate Dehydrogenase E1 Component, Putative / Oxoglutarate Decarboxylase, Putative / Alpha-Ketoglutaric Dehydrogenase, Putative (EC 1.2.4.2), encoded by salg:BS332_20915.
- NAD + L-Malate ⇌ NADH + Oxaloacetate + H+ in the cytosol. Malate Dehydrogenase (Nad) (EC 1.1.1.299, 1.1.1.37), encoded by salg:BS332_12465.
- H2O + Acetyl-CoA + Oxaloacetate → CoA + H+ + Citrate in the cytosol. Citrate Synthase (EC 2.3.3.1, 2.3.3.16, 2.3.3.3), encoded by salg:BS332_20940 or tmai:FVE67_06105.
- Citrate ⇌ H2O + cis-Aconitate in the cytosol. Aconitate Hydratase (EC 4.2.1.3, 4.2.1.4), encoded by salg:BS332_09690 or pspi:PS2015_987.
- cis-Aconitate + H2O ⇌ Isocitrate in the cytosol. Aconitate Hydratase, Cytoplasmic, Putative / Citrate Hydro-Lyase/Aconitase, Putative (EC 4.2.1.3), encoded by salg:BS332_09690 or pspi:PS2015_987.
- NAD + Isocitrate → NADH + CO2 + 2-Oxoglutarate in the cytosol. Isocitrate dehydrogenase (NAD+) (EC 1.1.1.286, 1.1.1.41), encoded by salg:BS332_00380.
- NADP + Isocitrate ⇌ NADPH + H+ + Oxalosuccinate in the cytosol. Isocitrate:Nadp+ Oxidoreductase (EC 1.1.1.42), encoded by mfn:Ga0123462_0978 or salg:BS332_19475.
- Oxalosuccinate + H+ → CO2 + 2-Oxoglutarate in the cytosol. IDH (ambiguous) (EC 1.1.1.42, 4.1.1.-), encoded by mfn:Ga0123462_0978 or salg:BS332_19475.